L-phenylalanine degradation in Duganella sacchari

Class: Amino-acid degradation. Proteins placed by automatic annotation (unreviewed entries).

Sub-pathway: acetoacetate and fumarate from L-phenylalanine
Step 1 of 6: phenylalanine 4-monooxygenase (EC 1.14.16.1). Genes: SAMN05192549_105225 (A0A1M7PMI0)
  (6R)-L-erythro-5,6,7,8-tetrahydrobiopterin + L-phenylalanine + O2 = (4aS,6R)-4a-hydroxy-L-erythro-5,6,7,8-tetrahydrobiopterin + L-tyrosine [RHEA:20273]
